A KEGG organism pathway
Organism: Cyanobacterium sp. HL-69 (Prokaryotes > Bacteria > Cyanobacteriota > Cyanobacterium)
Projected from a reference pathway through KEGG orthologs, so not all of it need apply to this organism.

Reaction sequence 1 (genes listed for only part of it):
(1) D-Glucose 1-phosphate => UDP-glucose. UTP + D-Glucose 1-phosphate <=> Diphosphate + UDP-glucose (R00289, EC 2.7.7.9). Catalysed by UTP---glucose-1-phosphate uridylyltransferase: AA637_00935.
(2) UDP-glucose => Amylose. Reaction R00292. No gene is listed for this step.
(3) From the substrate of step 1: D-Glucose 1-phosphate => ADP-glucose. ATP + D-Glucose 1-phosphate <=> Diphosphate + ADP-glucose (R00948, EC 2.7.7.27). Catalysed by glucose-1-phosphate adenylyltransferase: glgC (AA637_14285).
(4) ADP-glucose => Amylose. ADP-glucose + Amylose <=> ADP + Amylose (R02421, EC 2.4.1.21). Catalysed by starch synthase: glgA (AA637_06560), glgA-2 (AA637_09960).
(5) Amylose <=> Starch (R02110, EC 2.4.1.18). Catalysed by 1,4-alpha-glucan branching enzyme: glgB (AA637_08590); 1,4-alpha-glucan branching enzyme: AA637_09170.

Reaction sequence 2:
(1) Starch => D-Glucose 1-phosphate. Starch + Orthophosphate <=> Amylose + D-Glucose 1-phosphate (R02111, EC 2.4.1.1). Catalysed by glycogen phosphorylase: glgP (AA637_07625); 4-alpha-glucanotransferase: malQ (AA637_13375).
(2) D-Glucose 1-phosphate <=> D-Glucose 6-phosphate (R08639, EC 5.4.2.2). Catalysed by phosphoglucomutase: pgm (AA637_14220).

Further reactions:
- Starch => Maltodextrin. Starch + n H2O <=> (n+1) Maltodextrin (R11261, EC 3.2.1.68). Catalysed by isoamylase: treX (AA637_11150).
- D-Glucose => D-Glucose 6-phosphate. ATP + D-Glucose <=> ADP + D-Glucose 6-phosphate (R00299, EC 2.7.1.2). Catalysed by glucokinase: glk (AA637_12500).
- D-Glucose 6-phosphate <=> D-Fructose 6-phosphate (R00771, EC 5.3.1.9). Catalysed by glucose-6-phosphate isomerase: pgi (AA637_04945).
- Cellobiose => D-Glucose. Cellobiose + H2O <=> 2 D-Glucose (R00306, EC 3.2.1.21). Catalysed by beta-glucosidase: bglX (AA637_07790).
- Cellodextrin => Cellobiose + D-Glucose. Cellodextrin + (n-2) H2O <=> (n-2) D-Glucose + Cellobiose (R02887, EC 3.2.1.21). Catalysed by beta-glucosidase: bglX.
- Starch <=> Dextrin + Maltose (R02112, EC 3.2.1.1, 3.2.1.133). Catalysed by alpha-amylase: amyA (AA637_06520); cyclomaltodextrinase / maltogenic alpha-amylase / neopullulanase: AA637_05750.
- Maltose => D-Glucose + Amylose. Amylose + n D-Glucose <=> n Maltose (R05196, EC 2.4.1.25). Catalysed by 4-alpha-glucanotransferase: malQ.
- Cyclomaltodextrin => Maltodextrin. Cyclomaltodextrin + H2O <=> Maltodextrin (R03122, EC 3.2.1.54). Catalysed by cyclomaltodextrinase / maltogenic alpha-amylase / neopullulanase: AA637_05750.
- Maltodextrin => Maltose. Maltodextrin + H2O <=> Maltose (R11262, EC 3.2.1.1, 3.2.1.133). Catalysed by alpha-amylase: amyA; cyclomaltodextrinase / maltogenic alpha-amylase / neopullulanase: AA637_05750.
- beta-D-Glucoside => D-Glucose. beta-D-Glucoside + H2O <=> D-Glucose + ROH (R03527, EC 3.2.1.21). Catalysed by beta-glucosidase: bglX.

Name of this pathway: Starch and sucrose metabolism - Cyanobacterium sp. HL-69
KEGG pathway cyl00500
Class: Metabolism > Carbohydrate metabolism

Modules complete in this genome:
- Glycogen biosynthesis, glucose-1P => glycogen/starch (M00854)
